7,8-dihydroneopterin triphosphate biosynthesis in Nocardia terrae

Class: Cofactor biosynthesis. Proteins placed by automatic annotation (unreviewed entries).

Sub-pathway: 7,8-dihydroneopterin triphosphate from GTP
Step 1 of 1: GTP cyclohydrolase I (EC 3.5.4.16). Genes: folE (GPX89_19565, A0A7K1UYH8)
  GTP + H2O = 7,8-dihydroneopterin 3'-triphosphate + formate + H(+) [RHEA:17473]
